Pathway: Basal transcription factors - Henningerozyma blattae
KEGG pathway tbl03022
Organism: Henningerozyma blattae (Eukaryotes > Fungi > Ascomycetes > Saccharomycetes)
Genes are placed on KEGG's reference pathway by orthology. The organism may not use every step.
Class: Genetic Information Processing > Transcription

Genes:
* TBLA0E04050 (TBLA_0E04050): hypothetical protein [K03122]
* TBLA0H02700 (TBLA_0H02700): hypothetical protein [K03123]
* TBLA0C02540 (TBLA_0C02540): hypothetical protein [K03124]
* TBLA0B08050 (TBLA_0B08050): hypothetical protein [K03120]
* TBLA0C06940 (TBLA_0C06940): hypothetical protein [K23358; EC 2.3.1.48]
* TBLA0A05390 (TBLA_0A05390): hypothetical protein [K03128]
* TBLA0D00980 (TBLA_0D00980): hypothetical protein [K03132]
* TBLA0D03250 (TBLA_0D03250): hypothetical protein [K14649]
* TBLA0C00620 (TBLA_0C00620): hypothetical protein [K14650]
* TBLA0H01090 (TBLA_0H01090): hypothetical protein [K03134]
* TBLA0H03620 (TBLA_0H03620): hypothetical protein [K03130]
* TBLA0A03940 (TBLA_0A03940): hypothetical protein [K03126]
* TBLA0H01280 (TBLA_0H01280): hypothetical protein [K03126]
* TBLA0A01500 (TBLA_0A01500): hypothetical protein [K03131]
* TBLA0B03340 (TBLA_0B03340): hypothetical protein [K03133]
* TBLA0B04060 (TBLA_0B04060): hypothetical protein [K03140]
* TBLA0D01530 (TBLA_0D01530): hypothetical protein [K03135]
* TBLA0C06270 (TBLA_0C06270): hypothetical protein [K03127]
* TBLA0D01550 (TBLA_0D01550): hypothetical protein [K14651]
* TBLA0I01440 (TBLA_0I01440): hypothetical protein [K03136]
* TBLA0C02040 (TBLA_0C02040): hypothetical protein [K03137]
* TBLA0H02090 (TBLA_0H02090): hypothetical protein [K03138]
* TBLA0G01470 (TBLA_0G01470): hypothetical protein [K03139; EC 5.6.2.-]
* TBLA0A03030 (TBLA_0A03030): hypothetical protein [K03141]
* TBLA0C03620 (TBLA_0C03620): hypothetical protein [K03142]
* TBLA0B02470 (TBLA_0B02470): hypothetical protein [K03143]
* TBLA0E04140 (TBLA_0E04140): hypothetical protein [K03144]
* TBLA0I01650 (TBLA_0I01650): hypothetical protein [K10843; EC 5.6.2.4]
* TBLA0E04230 (TBLA_0E04230): hypothetical protein [K10844; EC 5.6.2.3]
* TBLA0B01870 (TBLA_0B01870): hypothetical protein [K10845]
* TBLA0B09590 (TBLA_0B09590): hypothetical protein [K02202; EC 2.7.11.22, 2.7.11.23]
* TBLA0C01930 (TBLA_0C01930): hypothetical protein [K10842]
* TBLA0F01480 (TBLA_0F01480): hypothetical protein [K06634]
